RMTs methylate histone arginines

Organism: Rattus norvegicus
Source: Reactome R-RNO-3214858

Inferred computationally, by protein orthology, from the curated human pathway; names of forms and residue numbers follow that pathway's proteins.

Evidence (PubMed): 17898714, 19150423, 21502321, 18079182, 23235912, 843361, 15186775, 15485929, 17898715, 16103216, 17218272

Part of: Chromatin modifying enzymes

Steps, following the curated links (steps without a link are placed after those that make their inputs):

Reaction 1: CDK4 in CCND1:CDK4:PRMT5:WDR77 phosphorylates WDR77
Equation: CCND1:CDK4:PRMT5:WDR77 → CCND1:CDK4:PRMT5:pT5-WDR77
Location: nucleoplasm
Catalyst: CCND1:CDK4:PRMT5:WDR77, cyclin-dependent protein serine/threonine kinase regulator activity (active unit: CDK4) (EC 2.7.1)
Where:
  CCND1:CDK4:PRMT5:WDR77 = complex of CCND1, CDK4, PRMT5:WDR77
  PRMT5:WDR77 = complex of PRMT5, WDR77
  CCND1:CDK4:PRMT5:pT5-WDR77 = complex of CCND1, PRMT5:pT5-WDR77, CDK4
  PRMT5:pT5-WDR77 = complex of PRMT5, phospho-Wdr77
  phospho-Wdr77: with O-phospho-L-threonine at 5
Evidence (PubMed): 12432268, 11124803, 20951943, 16163738
Leads to: step 2, step 6, step 5

Reaction 2: COPRS binds CCND1:CDK4:PRMT5:pT5-WDR77
Equation: COPRS + CCND1:CDK4:PRMT5:pT5-WDR77 → CCND1:CDK4:PRMT5:pT5-WDR77:COPRS
Location: nucleoplasm
Where:
  CCND1:CDK4:PRMT5:pT5-WDR77:COPRS = complex of COPRS, CCND1:CDK4:PRMT5:pT5-WDR77
Evidence (PubMed): 18404153
Leads to: step 3

Reaction 3: COPRS:CCND1:CDK4:PRMT5:pT5-WDR77 methylates arginine-4 of histone H4
Equation: SAM + MeR4-HIST1H4, HIST1H4 → Me2sR4-HIST1H4, MeR4-HIST1H4 + SAH
Location: nucleoplasm
Catalyst: CCND1:CDK4:PRMT5:pT5-WDR77:COPRS, histone methyltransferase activity (active unit: PRMT5) (EC 2.1.1.354)
Positive regulators: SWI/SNF chromatin remodelling complex:PRMT5:pT5-WDR77
Where:
  SAM = S-adenosyl-L-methionine zwitterion
  MeR4-HIST1H4, HIST1H4 = any of Hist1h4b (H4c2), H4c16 (H4c2) {omega-N-methyl-L-arginine at 4}
  Me2sR4-HIST1H4, MeR4-HIST1H4 = any of H4c16 (H4c2) {symmetric dimethyl-L-arginine at 4}
  SAH = S-adenosyl-L-homocysteine zwitterion
  SWI/SNF chromatin remodelling complex:PRMT5:pT5-WDR77 = complex of PRMT5:pT5-WDR77, SWI/SNF chromatin remodelling complex
  SWI/SNF chromatin remodelling complex = complex of SMARCA2,SMARCA4:SMARCB1:SMARCC1:SMARCC2, SWI/SNF additional components
  SMARCA2,SMARCA4:SMARCB1:SMARCC1:SMARCC2 = complex of SMARCC1, SMARCA2,SMARCA4, A0A8I6A5E1, SMARCB1
  SMARCA2,SMARCA4 = any of SMARCA2, Smarca4(1-1647)
  SWI/SNF additional components = any of ARID1A, ARID1B, PBRM1, Smarcd1, Smarcd2, SMARCD3, Smarce1, ACTL6A, ACTL6B
Evidence (PubMed): 19234465, 15485929, 18404153
Leads to: step 4

Reaction 4: DNMT3A binds Me2sR4-HIST1H4
Equation: H4c16 (H4c2) {symmetric dimethyl-L-arginine at 4} + DNMT3A → Me2R4-HIST1H4:DNMT3A
Location: nucleoplasm
Where:
  Me2R4-HIST1H4:DNMT3A = complex of H4c16 (H4c2) {symmetric dimethyl-L-arginine at 4}, DNMT3A
Evidence (PubMed): 19234465

Reaction 5: CCND1:CDK4:PRMT5:pT5-WDR77 methylates MeR9-histone H3
Equation: MeR9-histone H3 + SAM → SAH + Me2sR9-histone H3
Location: nucleoplasm
Catalyst: CCND1:CDK4:PRMT5:pT5-WDR77, histone H3 methyltransferase activity (active unit: PRMT5)
Where:
  MeR9-histone H3 = any of MeR9-HIST1H3A (H3c10), MeR9-HIST2H3A homologue D3ZJ08
  MeR9-HIST1H3A (H3c10): with omega-N-methyl-L-arginine at 9
  MeR9-HIST2H3A homologue D3ZJ08: with omega-N-methyl-L-arginine at 9
  Me2sR9-histone H3 = any of Me2sR9-HIST1H3A (H3c10), Me2sR9-HIST2H3A homologue D3ZJ08
  Me2sR9-HIST1H3A (H3c10): with symmetric dimethyl-L-arginine at 9
  Me2sR9-HIST2H3A homologue D3ZJ08: with symmetric dimethyl-L-arginine at 9
Evidence (PubMed): 10381882, 15485929, 17627275

Reaction 6: CCND1:CDK4:PRMT5:pT5-WDR77 methylates arginine-9 of histone H3
Equation: Replicative histone H3 + SAM → MeR9-histone H3 + SAH
Location: nucleoplasm
Catalyst: CCND1:CDK4:PRMT5:pT5-WDR77, histone H3 methyltransferase activity (active unit: PRMT5)
Positive regulators: SWI/SNF chromatin remodelling complex:PRMT5:pT5-WDR77
Where:
  Replicative histone H3 = any of histone H3.1 (H3c10), HIST2H3A homologue D3ZJ08
Evidence (PubMed): 10381882, 15485929, 17627275

Reaction 7: PRMT5:WDR77, PRMT7 methylate arginine-3 of histone H3
Equation: Replicative histone H3 + SAM → SAH + Me2sR3-histone H3
Location: nucleoplasm
Catalyst: PRMT5:pT5-WDR77, PRMT7, protein-arginine N-methyltransferase activity (EC 2.1.1)
Where:
  Me2sR3-histone H3 = any of Me2sR3-HIST1H3A (H3c10), Me2sR3-HIST2H3A homologue D3ZJ08
  Me2sR3-HIST1H3A (H3c10): with symmetric dimethyl-L-arginine at 3
  Me2sR3-HIST2H3A homologue D3ZJ08: with symmetric dimethyl-L-arginine at 3
  PRMT5:pT5-WDR77, PRMT7 = any of PRMT5:pT5-WDR77, PRMT7
Evidence (PubMed): 17898714, 18079182, 22231400, 23671120
Leads to: step 9

Reaction 8: RBBP7 binds histone H3
Equation: RBBP7 + Replicative histone H3 → RBBP7:Replicative histone H3
Location: nucleoplasm
Inhibited by: Me2sR3-histone H3
Where:
  RBBP7:Replicative histone H3 = complex of RBBP7, Replicative histone H3
Evidence (PubMed): 22231400

Reaction 9: WDR5 binds Me2sR3-replicative histone H3
Equation: WDR5 + Me2sR3-histone H3 → WDR5:Me2sR3-histone H3
Location: nucleoplasm
Where:
  WDR5:Me2sR3-histone H3 = complex of WDR5, Me2sR3-histone H3
Evidence (PubMed): 22231400

Reaction 10: PRMT1,PRMT6 methylate arginine-4 of histone H4
Equation: Hist1h4b (H4c2) + SAM → H4c16 (H4c2) {omega-N-methyl-L-arginine at 4} + SAH
Location: nucleoplasm
Catalyst: PRMT1,PRMT6, protein-arginine N-methyltransferase activity (EC 2.1.1)
Where:
  PRMT1,PRMT6 = any of PRMT1, PRMT6
Evidence (PubMed): 15866169, 16861234, 18079182, 11448779, 10848611, 11387442

Reaction 11: PRMT1,PRMT6 methylate MeR4-HIST1H4
Equation: H4c16 (H4c2) {omega-N-methyl-L-arginine at 4} + SAM → H4c16 (H4c2) {asymmetric dimethyl-L-arginine at 4} + SAH
Location: nucleoplasm
Catalyst: PRMT1,PRMT6, protein-arginine N-methyltransferase activity (EC 2.1.1)
Evidence (PubMed): 15866169, 16861234, 18079182, 11448779, 10848611, 11387442

Reaction 12: PRMT1 methylates arginine-12 of histone H2A
Equation: MeR12-histone H2A, Histone H2A + SAM → SAH + Me2aR12-histone H2A, MeR12-histone H2A
Location: nucleoplasm
Catalyst: PRMT1, protein-arginine N-methyltransferase activity (EC 2.1.1)
Where:
  MeR12-histone H2A, Histone H2A = any of Histone H2A, MeR12-histone H2A
  Histone H2A = any of Histone HIST1H2A, H2ac18, histone H2A type3 (H2ac25)
  Histone HIST1H2A = any of Homologues of HIST1H2AB, histone H2A type4 (H2ac1), Hist1h2ai (H2ac10), histone H2A type1-E (Hist1h2al1)
  Homologues of HIST1H2AB = any of A0A8I5ZYY0, HIST1H2AB (Hist1h2ai), H2ac4
  MeR12-histone H2A = any of MeR12-histone HIST H2A, H2ac18 {omega-N-methyl-L-arginine at 12}, H2ac25 {omega-N-methyl-L-arginine at 12}
  MeR12-histone HIST H2A = any of Homologues of MeR12-HIST1H2AB, MeR12-HIST1H2AC (H2ac1), Hist1h2ai (H2ac10) {omega-N-methyl-L-arginine at 12}, MeR12-HIST1H2AG (Hist1h2al1)
  Homologues of MeR12-HIST1H2AB = any of MeR12-HIST1H2AB homologue A0A8I5ZYY0, ENSRNOG00000068602 (Hist1h2ai) {omega-N-methyl-L-arginine at 12}, H2ac4 {omega-N-methyl-L-arginine at 12}
  MeR12-HIST1H2AB homologue A0A8I5ZYY0: with omega-N-methyl-L-arginine at 12
  MeR12-HIST1H2AC (H2ac1): with omega-N-methyl-L-arginine at 12
  MeR12-HIST1H2AG (Hist1h2al1): with omega-N-methyl-L-arginine at 12
  Me2aR12-histone H2A, MeR12-histone H2A = any of MeR12-histone H2A, Me2aR12-histone H2A
  Me2aR12-histone H2A = any of Me2aR12-histone HIST1H2A, H2ac18 {asymmetric dimethyl-L-arginine at 12}, H2ac25 {asymmetric dimethyl-L-arginine at 12}
  Me2aR12-histone HIST1H2A = any of Homologues of Me2aR12-HIST1H2AB, Me2aR12-HIST1H2AC (H2ac1), Hist1h2ai (H2ac10) {asymmetric dimethyl-L-arginine at 12}, Me2aR12-HIST1H2AG (Hist1h2al1)
  Homologues of Me2aR12-HIST1H2AB = any of Me2aR12-HIST1H2AB homologue A0A8I5ZYY0, ENSRNOG00000068602 (Hist1h2ai) {asymmetric dimethyl-L-arginine at 12}, H2ac4 {asymmetric dimethyl-L-arginine at 12}
  Me2aR12-HIST1H2AB homologue A0A8I5ZYY0: with asymmetric dimethyl-L-arginine at 12
  Me2aR12-HIST1H2AC (H2ac1): with asymmetric dimethyl-L-arginine at 12
  Me2aR12-HIST1H2AG (Hist1h2al1): with asymmetric dimethyl-L-arginine at 12
Evidence (PubMed): 21774791

Reaction 13: CARM1, PRMT6 methylate arginine-3 of histone H3
Equation: MeR3-histone H3, Histone H3 + SAM → Me2aR3-histone H3, MeR3-histone H3 + SAH
Location: nucleoplasm
Catalyst: CARM1, PRMT6, protein-arginine N-methyltransferase activity (EC 2.1.1)
Where:
  MeR3-histone H3, Histone H3 = any of MeR3-histone H3, Replicative histone H3
  MeR3-histone H3 = any of MeR3-HIST1H3A (H3c10), MeR3-HIST2H3A homologue D3ZJ08
  MeR3-HIST1H3A (H3c10): with omega-N-methyl-L-arginine at 3
  MeR3-HIST2H3A homologue D3ZJ08: with omega-N-methyl-L-arginine at 3
  Me2aR3-histone H3, MeR3-histone H3 = any of MeR3-histone H3, Me2aR3-histone H3
  Me2aR3-histone H3 = any of Me2aR3-HIST1H3A (H3c10), Me2aR3-HIST2H3A homologue D3ZJ08
  Me2aR3-HIST1H3A (H3c10): with asymmetric dimethyl-L-arginine at 3
  Me2aR3-HIST2H3A homologue D3ZJ08: with asymmetric dimethyl-L-arginine at 3
  CARM1, PRMT6 = any of CARM1, PRMT6
Evidence (PubMed): 17898714, 17215844, 18079182, 11341840

Reaction 14: SWI/SNF chromatin remodelling complex enhances MEP50:PRMT5 methyltransferase activity
Equation: PRMT5:pT5-WDR77 + SWI/SNF chromatin remodelling complex → SWI/SNF chromatin remodelling complex:PRMT5:pT5-WDR77
Location: nucleoplasm
Evidence (PubMed): 9892189, 15485929, 11313485, 9845365, 19234488, 16568092, 8895581, 11263494, 10078207, 9671307, 11880634, 18339542, 11095756

Reaction 15: PRMT6 methylates histone H2A arginine-30 (H2AR29)
Equation: MeR30-histone H2A, Histone H2A + SAM → SAH + Me2aR30-histone H2A, MeR30-histone H2A
Location: nucleoplasm
Catalyst: PRMT6, protein-arginine N-methyltransferase activity (EC 2.1.1)
Where:
  MeR30-histone H2A, Histone H2A = any of Histone H2A, MeR30-histone H2A
  MeR30-histone H2A = any of MeR30-histone HIST1H2A, H2ac18 {omega-N-methyl-L-arginine at 30}, H2ac25 {omega-N-methyl-L-arginine at 30}
  MeR30-histone HIST1H2A = any of Homologues of MeR30-HIST1H2AB, MeR30-HIST1H2AC (H2ac1), Hist1h2ai (H2ac10) {omega-N-methyl-L-arginine at 30}, MeR30-HIST1H2AG (Hist1h2al1)
  Homologues of MeR30-HIST1H2AB = any of MeR30-HIST1H2AB homologue A0A8I5ZYY0, ENSRNOG00000068602 (Hist1h2ai) {omega-N-methyl-L-arginine at 30}, H2ac4 {omega-N-methyl-L-arginine at 30}
  MeR30-HIST1H2AB homologue A0A8I5ZYY0: with omega-N-methyl-L-arginine at 30
  MeR30-HIST1H2AC (H2ac1): with omega-N-methyl-L-arginine at 30
  MeR30-HIST1H2AG (Hist1h2al1): with omega-N-methyl-L-arginine at 30
  Me2aR30-histone H2A, MeR30-histone H2A = any of MeR30-histone H2A, Me2aR30-histone H2A
  Me2aR30-histone H2A = any of Me2aR30-histone HIST1H2A, H2ac18 {asymmetric dimethyl-L-arginine at 30}, H2ac25 {asymmetric dimethyl-L-arginine at 30}
  Me2aR30-histone HIST1H2A = any of Homologues of Me2aR30-HIST1H2AB, Me2aR30-HIST1H2AC (H2ac1), Hist1h2ai (H2ac10) {asymmetric dimethyl-L-arginine at 30}, Me2aR30-HIST1H2AG (Hist1h2al1)
  Homologues of Me2aR30-HIST1H2AB = any of Me2aR30-HIST1H2AB homologue A0A8I5ZYY0, ENSRNOG00000068602 (Hist1h2ai) {asymmetric dimethyl-L-arginine at 30}, H2ac4 {asymmetric dimethyl-L-arginine at 30}
  Me2aR30-HIST1H2AB homologue A0A8I5ZYY0: with asymmetric dimethyl-L-arginine at 30
  Me2aR30-HIST1H2AC (H2ac1): with asymmetric dimethyl-L-arginine at 30
  Me2aR30-HIST1H2AG (Hist1h2al1): with asymmetric dimethyl-L-arginine at 30
Evidence (PubMed): 21774791

Reaction 16: PRMT5 binds WDR77
Equation: PRMT5 + WDR77 → PRMT5:WDR77
Location: nucleoplasm
Inhibited by: p-Y297,304,307-PRMT5 (Prmt5)
Where:
  p-Y297,304,307-PRMT5 (Prmt5): with O4'-phospho-L-tyrosine at 297, O4'-phospho-L-tyrosine at 304, O4'-phospho-L-tyrosine at 307
Evidence (PubMed): 23451136, 11756452, 23071334

Reaction 17: CARM1 methylates arginine-27 of histone H3
Equation: SAM + MeR27-histone H3, Histone H3 → Me2aR27-histone H3, MeR27-histone H3 + SAH
Location: nucleoplasm
Catalyst: CARM1, protein-arginine N-methyltransferase activity (EC 2.1.1)
Where:
  MeR27-histone H3, Histone H3 = any of MeR27-replicative histone H3, Replicative histone H3
  MeR27-replicative histone H3 = any of MeR27-HIST1H3A (H3c10), MeR27-HIST2H3A homologue D3ZJ08
  MeR27-HIST1H3A (H3c10): with omega-N-methyl-L-arginine at 27
  MeR27-HIST2H3A homologue D3ZJ08: with omega-N-methyl-L-arginine at 27
  Me2aR27-histone H3, MeR27-histone H3 = any of Me2aR-histone H3, MeR27-replicative histone H3
  Me2aR-histone H3 = any of Me2aR27-HIST1H3A (H3c10), Me2aR27-HIST2H3A homologue D3ZJ08
  Me2aR27-HIST1H3A (H3c10): with asymmetric dimethyl-L-arginine at 27
  Me2aR27-HIST2H3A homologue D3ZJ08: with asymmetric dimethyl-L-arginine at 27
Evidence (PubMed): 11341840, 11747826, 11751582

Reaction 18: PRMT3 transfers 3xCH3 from 3xAdoMet to RPS2
Equation: RPS2(1-293) + 2 SAM → Me2aR-RPS2 + 2 SAH
Location: cytosol
Catalyst: PRMT3, protein-arginine N-methyltransferase activity (EC 2.1.1)
Where:
  Me2aR-RPS2: with asymmetric dimethyl-L-arginine
Evidence (PubMed): 9642256, 10899106, 15473865, 17439947

Reaction 19: CARM1 methylates arginine-18 of histone H3
Equation: MeR18-histone H3, Histone H3 + SAM → Me2aR18-histone H3, MeR18-histone H3 + SAH
Location: nucleoplasm
Catalyst: CARM1, protein-arginine N-methyltransferase activity (EC 2.1.1)
Where:
  MeR18-histone H3, Histone H3 = any of MeR18-histone H3, Replicative histone H3
  MeR18-histone H3 = any of MeR18-HIST1H3A (H3c10), MeR18-HIST2H3A homologue D3ZJ08
  MeR18-HIST1H3A (H3c10): with omega-N-methyl-L-arginine at 18
  MeR18-HIST2H3A homologue D3ZJ08: with omega-N-methyl-L-arginine at 18
  Me2aR18-histone H3, MeR18-histone H3 = any of Me2aR18-histone H3, MeR18-histone H3
  Me2aR18-histone H3 = any of Me2aR18-HIST1H3A (H3c10), Me2aR18-HIST2H3A homologue D3ZJ08
  Me2aR18-HIST1H3A (H3c10): with asymmetric dimethyl-L-arginine at 18
  Me2aR18-HIST2H3A homologue D3ZJ08: with asymmetric dimethyl-L-arginine at 18
Evidence (PubMed): 11341840, 11747826, 11751582

Reaction 20: PRMT6 methylates arginine-4 of histone H2A
Equation: MeR4-histone H2A, Histone H2A + SAM → Me2aR4-histone H2A, MeR4-histone H2A + SAH
Location: nucleoplasm
Catalyst: PRMT6, protein-arginine N-methyltransferase activity (EC 2.1.1)
Where:
  MeR4-histone H2A, Histone H2A = any of Histone H2A, MeR4-histone H2A
  MeR4-histone H2A = any of MeR4-histone HIST1H2A, H2ac18 {omega-N-methyl-L-arginine at 4}, H2ac25 {omega-N-methyl-L-arginine at 4}
  MeR4-histone HIST1H2A = any of Homologues of MeR4-HIST1H2AB, MeR4-HIST1H2AC (H2ac1), Hist1h2ai (H2ac10) {omega-N-methyl-L-arginine at 4}, MeR4-HIST1H2AG (Hist1h2al1)
  Homologues of MeR4-HIST1H2AB = any of MeR4-HIST1H2AB homologue A0A8I5ZYY0, ENSRNOG00000068602 (Hist1h2ai) {omega-N-methyl-L-arginine at 4}, H2ac4 {omega-N-methyl-L-arginine at 4}
  MeR4-HIST1H2AB homologue A0A8I5ZYY0: with omega-N-methyl-L-arginine at 4
  MeR4-HIST1H2AC (H2ac1): with omega-N-methyl-L-arginine at 4
  MeR4-HIST1H2AG (Hist1h2al1): with omega-N-methyl-L-arginine at 4
  Me2aR4-histone H2A, MeR4-histone H2A = any of MeR4-histone H2A, Me2aR4-histone H2A
  Me2aR4-histone H2A = any of Me2aR4-histone HIST1H2A, H2ac18 {asymmetric dimethyl-L-arginine at 4}, H2ac25 {asymmetric dimethyl-L-arginine at 4}
  Me2aR4-histone HIST1H2A = any of Homologues of Me2aR4-HIST1H2AB, Me2aR4-HIST1H2AC (H2ac1), Hist1h2ai (H2ac10) {asymmetric dimethyl-L-arginine at 4}, Me2aR4-HIST1H2AG (Hist1h2al1)
  Homologues of Me2aR4-HIST1H2AB = any of Me2aR4-HIST1H2AB homologue A0A8I5ZYY0, ENSRNOG00000068602 (Hist1h2ai) {asymmetric dimethyl-L-arginine at 4}, H2ac4 {asymmetric dimethyl-L-arginine at 4}
  Me2aR4-HIST1H2AB homologue A0A8I5ZYY0: with asymmetric dimethyl-L-arginine at 4
  Me2aR4-HIST1H2AC (H2ac1): with asymmetric dimethyl-L-arginine at 4
  Me2aR4-HIST1H2AG (Hist1h2al1): with asymmetric dimethyl-L-arginine at 4
Evidence (PubMed): 17898714, 18079182

Members (39): A0A8I5ZYY0, A0A8I6A5E1, Actl6a, Actl6b, Arid1a, Arid1b, Carm1, Ccnd1, Cdk4, Coprs, D3ZJ08, Dnmt3a, H2ac1, H2ac10, H2ac18, H2ac25, H2ac4, H3c10, H4c2, Hist1h2ai, Hist1h2al1, Pbrm1, Prmt1, Prmt3, Prmt5, Prmt6, Prmt7, Rbbp7, Rps2, Smarca2, Smarca4, Smarcb1, Smarcc1, Smarcd1, Smarcd2, Smarcd3, Smarce1, Wdr5, Wdr77